cokagem C.okamuranus carotenoid curated: 3-phosphoinositide biosynthesis
Organism: Cladosiphon okamuranus
6 reactions and 35 genes.

1. phosphatidylinositol synthase
   myo-inositol + a CDP-diacylglycerol -> CMP + H+ + a 1-phosphatidyl-1D-myo-inositol  (cytosol)
   Genes: (g3795.t1) or (g16772.t1)

2. phosphatidylinositol 3-kinase
   a 1-phosphatidyl-1D-myo-inositol + ATP -> H+ + a 1-phosphatidyl-1D-myo-inositol 3-phosphate + ADP  (cytosol)
   Genes: (g5530.t1) or (g4697.t1) or (g4698.t1) or (g14411.t1) or (g13234.t1)

3. phosphatidylinositol-3-phosphate 5-kinase
   ATP + a 1-phosphatidyl-1D-myo-inositol 3-phosphate -> 1-phosphatidyl-1D-myo-inositol 3,5-bisphosphate + ADP + H+  (cytosol)
   Genes: (g17703.t1) or (g5366.t1) or (g7119.t1) or (g3881.t1)

4. phosphatidylinositol 4-kinase
   ATP + a 1-phosphatidyl-1D-myo-inositol -> H+ + a 1-phosphatidyl-1D-myo-inositol 4-phosphate + ADP  (cytosol)
   Genes: (g4225.t1) or (g12356.t1) or (g14400.t1) or (g13869.t1) or (g4227.t1) or (g7362.t1) or (g7362.t2) or (g3660.t1) or (g3661.t1)

5. phosphatidylinositol 4 phosphate 5 kinase
   a 1-phosphatidyl-1D-myo-inositol 4-phosphate + ATP -> a 1-phosphatidyl-1D-myo-inositol 4,5-bisphosphate + ADP + H+  (cytosol)
   Genes: (g3881.t1) or (g16863.t1) or (g11257.t1) or (g11375.t1) or (g7119.t1) or (g17730.t1) or (g11168.t1) or (g15169.t1) or (g6888.t1) or (g13126.t1) or (g10617.t1) or (g6787.t1) or (g10883.t1) or (g6787.t2) or (g9555.t1) or (g11864.t1) or (g15019.t1)

6. phosphatidylinositol-4,5-bisphosphate 3-kinase
   a 1-phosphatidyl-1D-myo-inositol 4,5-bisphosphate + ATP -> 1-phosphatidyl-1D-myo-inositol 3,4,5-trisphosphate + ADP + H+  (cytosol)
   Genes: g14411.t1